Pathway: Non-homologous end-joining - Zonotrichia albicollis (white-throated sparrow)
KEGG pathway zab03450
Organism: Zonotrichia albicollis (white-throated sparrow) (Eukaryotes > Animals > Birds > Passeriformes)
Genes are placed on KEGG's reference pathway by orthology. The organism may not use every step.
Class: Genetic Information Processing > Replication and repair

## Genes
- XRCC6 (102073645): X-ray repair cross-complementing protein 6 [K10884]
- XRCC5 (102062472): X-ray repair cross-complementing protein 5 [K10885]
- DCLRE1C (102073125): LOW QUALITY PROTEIN: protein artemis [K10887; EC 3.1.-.-]
- PRKDC (102066177): DNA-dependent protein kinase catalytic subunit isoform X3 [K06642; EC 2.7.11.1]
- POLL (102074270): DNA polymerase lambda isoform X1 [K03512; EC 2.7.7.7, 4.2.99.-]
- DNTT (102066525): DNA nucleotidylexotransferase isoform X1 [K00977; EC 2.7.7.31]
- LIG4 (102069344): DNA ligase 4 [K10777; EC 6.5.1.1]
- XRCC4 (102065599): DNA repair protein XRCC4 isoform X1 [K10886]
- NHEJ1 (102062649): non-homologous end-joining factor 1 [K10980]
- RAD50 (102074706): DNA repair protein RAD50 [K10866; EC 3.6.-.-]
- MRE11 (102066690): double-strand break repair protein MRE11 isoform X1 [K10865]
- FEN1 (102067106): flap endonuclease 1 [K04799; EC 3.1.-.-]
